Coenzyme A biosynthesis in Clostridium paraputrificum

Class: Cofactor biosynthesis. Proteins placed by automatic annotation (unreviewed entries).

Sub-pathway: CoA from (R)-pantothenate
Step 1 of 5: pantothenate kinase (EC 2.7.1.33). Genes: coaX (CP373A1_12285, A0A174WUW3)
  (R)-pantothenate + ATP = (R)-4'-phosphopantothenate + ADP + H(+) [RHEA:16373]
Step 3 of 5: phosphopantothenoylcysteine decarboxylase (EC 4.1.1.36); phosphopantothenate--cysteine ligase (CTP) (EC 6.3.2.5). Genes: coaBC (CP373A1_06890, A0A1B8RQY4)
  N-[(R)-4-phosphopantothenoyl]-L-cysteine + H(+) = (R)-4'-phosphopantetheine + CO2 [RHEA:16793]
  (R)-4'-phosphopantothenate + L-cysteine + CTP = N-[(R)-4-phosphopantothenoyl]-L-cysteine + CMP + diphosphate + H(+) [RHEA:19397]
Step 4 of 5: pantetheine-phosphate adenylyltransferase (EC 2.7.7.3). Genes: coaD (CP373A1_06975, A0A174CBB7)
  (R)-4'-phosphopantetheine + ATP + H(+) = 3'-dephospho-CoA + diphosphate [RHEA:19801]
Step 5 of 5: dephospho-CoA kinase (EC 2.7.1.24). Genes: coaE (CP373A1_08695, A0A173Z0S0)
  3'-dephospho-CoA + ATP = ADP + CoA + H(+) [RHEA:18245]
